Vibrio_splendidus_S52_bc47_testmultiplegenomes (TheMEMOLab/SalmonMicrobialGenomeAtlas_SMGA): Reactions with no subsystem
Organism: Vibrio splendidus
22 reactions and 42 genes.

1. arsenate reductase, EC 1.20.4.1
   arsenate + 2 Reduced glutathione -> arsenite + Oxidized glutathione + Water  (cytosol)
   Genes: Vibrio_splendidus_S52_bc47__testmultiplegenomes.RAST.CDS.3949

2. ATP synthase (four protons for one ATP), EC 3.6.3.14
   ADP [cytosol] + 4 proton [extracellular space] + hydrogenphosphate [cytosol] <-> ATP [cytosol] + Water [cytosol] + 3 proton [cytosol]
   Genes: (Vibrio_splendidus_S52_bc47__testmultiplegenomes.RAST.CDS.3282 or Vibrio_splendidus_S52_bc47__testmultiplegenomes.RAST.CDS.1067) or (Vibrio_splendidus_S52_bc47__testmultiplegenomes.RAST.CDS.3283 or Vibrio_splendidus_S52_bc47__testmultiplegenomes.RAST.CDS.1066) or ((Vibrio_splendidus_S52_bc47__testmultiplegenomes.RAST.CDS.3281 or Vibrio_splendidus_S52_bc47__testmultiplegenomes.RAST.CDS.1068) and (Vibrio_splendidus_S52_bc47__testmultiplegenomes.RAST.CDS.3278 or Vibrio_splendidus_S52_bc47__testmultiplegenomes.RAST.CDS.1071) and (Vibrio_splendidus_S52_bc47__testmultiplegenomes.RAST.CDS.1069 or Vibrio_splendidus_S52_bc47__testmultiplegenomes.RAST.CDS.3280) and (Vibrio_splendidus_S52_bc47__testmultiplegenomes.RAST.CDS.1072 or Vibrio_splendidus_S52_bc47__testmultiplegenomes.RAST.CDS.3277) and Vibrio_splendidus_S52_bc47__testmultiplegenomes.RAST.CDS.1064 and (Vibrio_splendidus_S52_bc47__testmultiplegenomes.RAST.CDS.1070 or Vibrio_splendidus_S52_bc47__testmultiplegenomes.RAST.CDS.3279)) or (Vibrio_splendidus_S52_bc47__testmultiplegenomes.RAST.CDS.1065 or Vibrio_splendidus_S52_bc47__testmultiplegenomes.RAST.CDS.3284)

3. formate dehydrogenase (quinone-8: 2 protons), EC 1.2.2.1
   Formate [cytosol] + 3 proton [cytosol] + Ubiquinone-8 [cytosol] -> Carbon dioxide [cytosol] + 2 proton [extracellular space] + Ubiquinol-8 [cytosol]
   Genes: Vibrio_splendidus_S52_bc47__testmultiplegenomes.RAST.CDS.2540

4. flavin reductase, EC 1.5.1.30, 1.5.1.41
   proton + Nicotinamide adenine dinucleotide phosphate - reduced + Riboflavin -> Nicotinamide adenine dinucleotide phosphate + Reduced riboflavin  (cytosol)
   Genes: Vibrio_splendidus_S52_bc47__testmultiplegenomes.RAST.CDS.1142

5. flavin reductase (NAD), EC 1.5.1.36, 1.5.1.41
   proton + Nicotinamide adenine dinucleotide - reduced + Riboflavin -> Nicotinamide adenine dinucleotide + Reduced riboflavin  (cytosol)
   Genes: Vibrio_splendidus_S52_bc47__testmultiplegenomes.RAST.CDS.1142

6. ferredoxin oxidoreductase
   Reduced ferredoxin + Nicotinamide adenine dinucleotide phosphate <-> Oxidized ferredoxin + proton + Nicotinamide adenine dinucleotide phosphate - reduced  (cytosol)
   Genes: Vibrio_splendidus_S52_bc47__testmultiplegenomes.RAST.CDS.4500

7. hydrogenase (ubiquinone-8: 2 protons)
   Hydrogen [cytosol] + 2 proton [cytosol] + Ubiquinone-8 [cytosol] -> 2 proton [extracellular space] + Ubiquinol-8 [cytosol]
   Genes: Vibrio_splendidus_S52_bc47__testmultiplegenomes.RAST.CDS.2781 or Vibrio_splendidus_S52_bc47__testmultiplegenomes.RAST.CDS.2147

8. NADH dehydrogenase (ubiquinone-8 )
   proton + Nicotinamide adenine dinucleotide - reduced + Ubiquinone-8 -> Nicotinamide adenine dinucleotide + Ubiquinol-8  (cytosol)
   Genes: (Vibrio_splendidus_S52_bc47__testmultiplegenomes.RAST.CDS.4 or Vibrio_splendidus_S52_bc47__testmultiplegenomes.RAST.CDS.60) or Vibrio_splendidus_S52_bc47__testmultiplegenomes.RAST.CDS.1555 or Vibrio_splendidus_S52_bc47__testmultiplegenomes.RAST.CDS.4593 or Vibrio_splendidus_S52_bc47__testmultiplegenomes.RAST.CDS.3650

9. Nitrate reductase (Ubiquinol-8)
   2 proton [cytosol] + Nitrate [cytosol] + Ubiquinol-8 [cytosol] -> Water [cytosol] + 2 proton [extracellular space] + Nitrite [cytosol] + Ubiquinone-8 [cytosol]
   Genes: (Vibrio_splendidus_S52_bc47__testmultiplegenomes.RAST.CDS.3618 and Vibrio_splendidus_S52_bc47__testmultiplegenomes.RAST.CDS.3617) or Vibrio_splendidus_S52_bc47__testmultiplegenomes.RAST.CDS.3230

10. nitrite Reductase (NADH), EC 1.7.1.15, 1.7.1.4
   5 proton + 3 Nicotinamide adenine dinucleotide - reduced + Nitrite -> 2 Water + 3 Nicotinamide adenine dinucleotide + Ammonium  (cytosol)
   Genes: Vibrio_splendidus_S52_bc47__testmultiplegenomes.RAST.CDS.3230 and (Vibrio_splendidus_S52_bc47__testmultiplegenomes.RAST.CDS.3228 or Vibrio_splendidus_S52_bc47__testmultiplegenomes.RAST.CDS.3550) and (Vibrio_splendidus_S52_bc47__testmultiplegenomes.RAST.CDS.3551 or Vibrio_splendidus_S52_bc47__testmultiplegenomes.RAST.CDS.3229)

11. Nitrite reductase (NADP), EC 1.7.1.4
   5 proton + 3 Nicotinamide adenine dinucleotide phosphate - reduced + Nitrite -> 2 Water + 3 Nicotinamide adenine dinucleotide phosphate + Ammonium  (cytosol)
   Genes: (Vibrio_splendidus_S52_bc47__testmultiplegenomes.RAST.CDS.3550 or Vibrio_splendidus_S52_bc47__testmultiplegenomes.RAST.CDS.3228) or (Vibrio_splendidus_S52_bc47__testmultiplegenomes.RAST.CDS.3229 or Vibrio_splendidus_S52_bc47__testmultiplegenomes.RAST.CDS.3551)

12. Cytochrome c nitrite reductase
   6 Ferricytochrome c + 2 Water + Ammonium <-> 6 Ferrocytochrome C + 8 proton + Nitrite  (cytosol)
   Genes: Vibrio_splendidus_S52_bc47__testmultiplegenomes.RAST.CDS.2256

13. polyphosphate kinase
   ATP + Diphosphate -> ADP + triphosphate(5-)  (cytosol)
   Genes: Vibrio_splendidus_S52_bc47__testmultiplegenomes.RAST.CDS.473

14. polyphosphate kinase
   ATP + hydrogenphosphate <-> ADP + Diphosphate  (cytosol)
   Genes: Vibrio_splendidus_S52_bc47__testmultiplegenomes.RAST.CDS.473

15. Dimethyl sulfoxide reductase (Menaquinol 8)
   Dimethyl sulfoxide + Menaquinol 8 -> Dimethyl sulfide + Water + Menaquinone 8  (cytosol)
   Genes: Vibrio_splendidus_S52_bc47__testmultiplegenomes.RAST.CDS.2246 or Vibrio_splendidus_S52_bc47__testmultiplegenomes.RAST.CDS.2244 or Vibrio_splendidus_S52_bc47__testmultiplegenomes.RAST.CDS.2245

16. NADH dehydrogenase (menaquinone-8 & 0 protons)
   proton + Menaquinone 8 + Nicotinamide adenine dinucleotide - reduced -> Menaquinol 8 + Nicotinamide adenine dinucleotide  (cytosol)
   Genes: Vibrio_splendidus_S52_bc47__testmultiplegenomes.RAST.CDS.60 or Vibrio_splendidus_S52_bc47__testmultiplegenomes.RAST.CDS.4

17. Nitrate reductase (Menaquinol-8)
   2 proton [cytosol] + Menaquinol 8 [cytosol] + Nitrate [cytosol] -> Water [cytosol] + 2 proton [extracellular space] + Menaquinone 8 [cytosol] + Nitrite [cytosol]
   Genes: Vibrio_splendidus_S52_bc47__testmultiplegenomes.RAST.CDS.3230 or (Vibrio_splendidus_S52_bc47__testmultiplegenomes.RAST.CDS.3229 or Vibrio_splendidus_S52_bc47__testmultiplegenomes.RAST.CDS.3551)

18. bio1
   0.00280616 10-Formyltetrahydrofolate + 0.00280616 2-Demethylmenaquinone 8 + 0.00280616 5-Methyltetrahydrofolate + 0.00280616 acyl carrier protein + 0.0250106 Peptidoglycan polymer (n subunits) + 0.00280616 Adenosylcobalamin + 0.427934 L-alanine + 0.00280616 S-Adenosyl-L-methionine + 0.246697 L-arginine + 0.200831 L-asparagine + 0.200831 L-aspartate + 40.1102 ATP + 0.00280616 Biotin + 0.00280616 calcium(2+) + 0.00280616 Chloride + 0.0311453 cardiolipin (tetraoctadecanoyl, n-C18:0) + 0.00280616 Coenzyme A + 0.00280616 Co2+ + 0.0250106 core oligosaccharide lipid A + 0.0841036 CTP + 0.00280616 Cu2+ + 0.0761465 L-cysteine + 0.0178801 dATP + 0.0141631 dCTP + 0.0141631 dGTP + DNA replication + 0.0178801 dTTP + 0.00280616 Flavin adenine dinucleotide oxidized + 0.00280616 Fe2+ + 0.00280616 Fe3+ + 0.00280616 FMN + 0.219088 L-glutamine + 0.219088 L-glutamate + 0.50987 Glycine + 0.00280616 Reduced glutathione + 0.135407 GTP + 35.5403 Water + 0.0792636 L-histidine + 0.241799 L-isoleucine + 0.00280616 potassium + 0.375389 L-leucine + 0.285438 L-lysine + 0.127801 L-methionine + 0.00280616 magnesium + 0.00280616 Mn2+ + 0.00280616 Menaquinone 8 + 0.00280616 Nicotinamide adenine dinucleotide + 0.00280616 Nicotinamide adenine dinucleotide phosphate + 0.0311453 phosphatidylethanolamine (dioctadecanoyl, n-C18:0) + 0.0311453 Phosphatidylglycerol (dioctadecanoyl, n-C18:0) + 0.154519 L-phenylalanine + 0.00280616 Protoheme + 0.184355 L-proline + Protein biosynthesis + 0.00280616 Putrescine + 0.00280616 Pyridoxal 5-phosphate + 0.00280616 Ubiquinone-8 + 0.00280616 Riboflavin + RNA transcription + 0.179456 L-serine + 0.00280616 Siroheme + 0.00280616 sulfate + 0.00280616 Spermidine + 0.00280616 5,6,7,8-Tetrahydrofolate + 0.00280616 Thiamine diphosphate + 0.211073 L-threonine + 0.0472019 L-tryptophan + 0.120677 L-tyrosine + 0.00280616 UDP-N-acetyl-alpha-D-glucosamine(2-) + 0.0250106 Undecaprenyl diphosphate + 0.0908319 UTP + 0.352233 L-valine + 0.00280616 Zinc -> 0.0250106 Peptidoglycan polymer (n-1 subunits) + 40 ADP + 0.00280616 apoprotein + Produced biomass + 0.00280616 Cobinamide + 0.00280616 5,6-Dimethylbenzimidazole + 40 proton + 39.9972 hydrogenphosphate + 0.484605 Diphosphate  (cytosol)

19. Trimethylamine N-oxide reductase (menaquinol 8)
   proton + Menaquinol 8 + Trimethylamine N-oxide -> Water + Menaquinone 8 + trimethylamine  (cytosol)
   Genes: Vibrio_splendidus_S52_bc47__testmultiplegenomes.RAST.CDS.3076 or Vibrio_splendidus_S52_bc47__testmultiplegenomes.RAST.CDS.3077

20. Dimethyl sulfoxide reductase (Demethylmenaquinol 8)
   2-Demethylmenaquinol 8 + Dimethyl sulfoxide -> 2-Demethylmenaquinone 8 + Dimethyl sulfide + Water  (cytosol)
   Genes: Vibrio_splendidus_S52_bc47__testmultiplegenomes.RAST.CDS.2246 or Vibrio_splendidus_S52_bc47__testmultiplegenomes.RAST.CDS.2244 or Vibrio_splendidus_S52_bc47__testmultiplegenomes.RAST.CDS.2245

21. NADH dehydrogenase (demethylmenaquinone-8 & 0 protons)
   2-Demethylmenaquinone 8 + proton + Nicotinamide adenine dinucleotide - reduced -> 2-Demethylmenaquinol 8 + Nicotinamide adenine dinucleotide  (cytosol)
   Genes: Vibrio_splendidus_S52_bc47__testmultiplegenomes.RAST.CDS.60 or Vibrio_splendidus_S52_bc47__testmultiplegenomes.RAST.CDS.4

22. Trimethylamine N-oxide reductase (demethylmenaquinol 8)
   2-Demethylmenaquinol 8 + proton + Trimethylamine N-oxide -> 2-Demethylmenaquinone 8 + Water + trimethylamine  (cytosol)
   Genes: Vibrio_splendidus_S52_bc47__testmultiplegenomes.RAST.CDS.2246 or Vibrio_splendidus_S52_bc47__testmultiplegenomes.RAST.CDS.2244 or Vibrio_splendidus_S52_bc47__testmultiplegenomes.RAST.CDS.2245

Genes: Vibrio_splendidus_S52_bc47__testmultiplegenomes.RAST.CDS.3949, Vibrio_splendidus_S52_bc47__testmultiplegenomes.RAST.CDS.3282, Vibrio_splendidus_S52_bc47__testmultiplegenomes.RAST.CDS.1067, Vibrio_splendidus_S52_bc47__testmultiplegenomes.RAST.CDS.3283, Vibrio_splendidus_S52_bc47__testmultiplegenomes.RAST.CDS.1066, Vibrio_splendidus_S52_bc47__testmultiplegenomes.RAST.CDS.3281, Vibrio_splendidus_S52_bc47__testmultiplegenomes.RAST.CDS.1068, Vibrio_splendidus_S52_bc47__testmultiplegenomes.RAST.CDS.3278, Vibrio_splendidus_S52_bc47__testmultiplegenomes.RAST.CDS.1071, Vibrio_splendidus_S52_bc47__testmultiplegenomes.RAST.CDS.1069, Vibrio_splendidus_S52_bc47__testmultiplegenomes.RAST.CDS.3280, Vibrio_splendidus_S52_bc47__testmultiplegenomes.RAST.CDS.1072, Vibrio_splendidus_S52_bc47__testmultiplegenomes.RAST.CDS.3277, Vibrio_splendidus_S52_bc47__testmultiplegenomes.RAST.CDS.1064, Vibrio_splendidus_S52_bc47__testmultiplegenomes.RAST.CDS.1070, Vibrio_splendidus_S52_bc47__testmultiplegenomes.RAST.CDS.3279, Vibrio_splendidus_S52_bc47__testmultiplegenomes.RAST.CDS.1065, Vibrio_splendidus_S52_bc47__testmultiplegenomes.RAST.CDS.3284, Vibrio_splendidus_S52_bc47__testmultiplegenomes.RAST.CDS.2246, Vibrio_splendidus_S52_bc47__testmultiplegenomes.RAST.CDS.2244, Vibrio_splendidus_S52_bc47__testmultiplegenomes.RAST.CDS.2245, Vibrio_splendidus_S52_bc47__testmultiplegenomes.RAST.CDS.2540, Vibrio_splendidus_S52_bc47__testmultiplegenomes.RAST.CDS.1142, Vibrio_splendidus_S52_bc47__testmultiplegenomes.RAST.CDS.4500, Vibrio_splendidus_S52_bc47__testmultiplegenomes.RAST.CDS.2781, Vibrio_splendidus_S52_bc47__testmultiplegenomes.RAST.CDS.2147, Vibrio_splendidus_S52_bc47__testmultiplegenomes.RAST.CDS.60, Vibrio_splendidus_S52_bc47__testmultiplegenomes.RAST.CDS.4, Vibrio_splendidus_S52_bc47__testmultiplegenomes.RAST.CDS.1555, Vibrio_splendidus_S52_bc47__testmultiplegenomes.RAST.CDS.4593, Vibrio_splendidus_S52_bc47__testmultiplegenomes.RAST.CDS.3650, Vibrio_splendidus_S52_bc47__testmultiplegenomes.RAST.CDS.3618, Vibrio_splendidus_S52_bc47__testmultiplegenomes.RAST.CDS.3617, Vibrio_splendidus_S52_bc47__testmultiplegenomes.RAST.CDS.3230, Vibrio_splendidus_S52_bc47__testmultiplegenomes.RAST.CDS.3229, Vibrio_splendidus_S52_bc47__testmultiplegenomes.RAST.CDS.3551, Vibrio_splendidus_S52_bc47__testmultiplegenomes.RAST.CDS.3228, Vibrio_splendidus_S52_bc47__testmultiplegenomes.RAST.CDS.3550, Vibrio_splendidus_S52_bc47__testmultiplegenomes.RAST.CDS.2256, Vibrio_splendidus_S52_bc47__testmultiplegenomes.RAST.CDS.473, Vibrio_splendidus_S52_bc47__testmultiplegenomes.RAST.CDS.3076, Vibrio_splendidus_S52_bc47__testmultiplegenomes.RAST.CDS.3077